L-histidine degradation into L-glutamate in Capra hircus

Class: Amino-acid degradation. Proteins placed by automatic annotation (unreviewed entries).

Sub-pathway: N-formimidoyl-L-glutamate from L-histidine
Step 1 of 3: histidine ammonia-lyase (EC 4.3.1.3). Genes: HAL (A0A452F7N4)
  L-histidine = trans-urocanate + NH4(+) [RHEA:21232]
Step 2 of 3: urocanate hydratase (EC 4.2.1.49). Genes: UROC1 (A0A452E3C6)
  4-imidazolone-5-propanoate = trans-urocanate + H2O [RHEA:13101]
Step 3 of 3: imidazolonepropionase (EC 3.5.2.7). Genes: AMDHD1 (A0A452FVI0)
  4-imidazolone-5-propanoate + H2O = N-formimidoyl-L-glutamate [RHEA:23660]

Not placed at a step:
Other members. Genes: FTCD (A0A452E3Y6)
